Glutathione metabolism in Nocardioides immobilis

Class: Sulfur metabolism. Proteins placed by automatic annotation (unreviewed entries).

Member: gamma-glutamyltransferase (EC 2.3.2.2); glutathione gamma-glutamate hydrolase (EC 3.4.19.13). Genes: ggt (D0Z08_22910, A0A417XX23)
  an N-terminal (5-L-glutamyl)-[peptide] + an alpha-amino acid = 5-L-glutamyl amino acid + an N-terminal L-alpha-aminoacyl-[peptide] [RHEA:23904]
  an S-substituted glutathione + H2O = an S-substituted L-cysteinylglycine + L-glutamate [RHEA:59468]
  glutathione + H2O = L-cysteinylglycine + L-glutamate [RHEA:28807]
